# Photosynthesis > photophosphorylation > cytochrome b6/f complex > Rieske iron-sulfur component PetC

Organism: Musa acuminata
Source: MapMan bin assignment (PLAZA 5.0)

Genes assigned to this bin (2):
- Ma09_g25040
- Ma10_g09550

Identifier: 1.1.2.3
Parent bin: Photosynthesis > photophosphorylation > cytochrome b6/f complex
